A KEGG organism pathway
Organism: Simkania negevensis (Prokaryotes > Bacteria > Chlamydiota > Simkania)
Genes are placed on KEGG's reference pathway by orthology. The organism may not use every step.

## Reaction sequence 1
1. L-Proline => (S)-1-Pyrroline-5-carboxylate. L-Proline + Quinone <=> (S)-1-Pyrroline-5-carboxylate + Hydroquinone (R01253, EC 1.5.5.2). Catalysed by RHH-type transcriptional regulator, proline utilization regulon repressor / proline dehydrogenase / delta 1-pyrroline-5-carboxylate dehydrogenase: putA (SNE_A22620).
2. (S)-1-Pyrroline-5-carboxylate <=> L-Glutamate 5-semialdehyde. L-Glutamate 5-semialdehyde <=> (S)-1-Pyrroline-5-carboxylate + H2O (R03314). Non-enzymatic.
3. L-Glutamate 5-semialdehyde => L-Glutamate. L-Glutamate 5-semialdehyde + NADP+ + H2O <=> L-Glutamate + NADPH + H+ (R13148, EC 1.2.1.88). Catalysed by RHH-type transcriptional regulator, proline utilization regulon repressor / proline dehydrogenase / delta 1-pyrroline-5-carboxylate dehydrogenase: putA.

## Reaction sequence 2 (genes listed for only part of it)
1. L-Arginine => Agmatine. L-Arginine <=> Agmatine + CO2 (R00566, EC 4.1.1.19). Catalysed by arginine decarboxylase: speA (SNE_A06110).
2. Agmatine => Putrescine. Reaction R01157. No gene is listed for this step.
3. New starting compound: S-Adenosyl-L-methionine => S-Adenosylmethioninamine. S-Adenosyl-L-methionine + H+ <=> S-Adenosylmethioninamine + CO2 (R00178, EC 4.1.1.50). Catalysed by S-adenosylmethionine decarboxylase: speH (SNE_A11760).
4. S-Adenosylmethioninamine + Putrescine => Spermidine. Reaction R01920. No gene is listed for this step.

## Further reactions
- (S)-1-Pyrroline-5-carboxylate <=> L-Proline. L-Proline + NADP+ <=> (S)-1-Pyrroline-5-carboxylate + NADPH + H+ (R01251, EC 1.5.1.2). Catalysed by pyrroline-5-carboxylate reductase: proC (SNE_A09880).
- (S)-1-Pyrroline-5-carboxylate <=> L-Proline. L-Proline + NAD+ <=> (S)-1-Pyrroline-5-carboxylate + NADH + H+ (R01248, EC 1.5.1.2). Catalysed by pyrroline-5-carboxylate reductase: proC.
- N1-(3-Aminopropyl)agmatine => Urea + Spermidine. N1-(3-Aminopropyl)agmatine + H2O <=> Spermidine + Urea (R10347, EC 3.5.3.24). Catalysed by N1-aminopropylagmatine ureohydrolase: speB1 (SNE_A06120).
- L-Glutamate 5-semialdehyde => L-Glutamate. L-Glutamate 5-semialdehyde + NAD+ + H2O <=> L-Glutamate + NADH + H+ (R00245, EC 1.2.1.88). Catalysed by RHH-type transcriptional regulator, proline utilization regulon repressor / proline dehydrogenase / delta 1-pyrroline-5-carboxylate dehydrogenase: putA.
- (S)-1-Pyrroline-5-carboxylate => L-Glutamate. (S)-1-Pyrroline-5-carboxylate + NAD+ + 2 H2O <=> L-Glutamate + NADH + H+ (R00707, EC 1.2.1.88). Catalysed by RHH-type transcriptional regulator, proline utilization regulon repressor / proline dehydrogenase / delta 1-pyrroline-5-carboxylate dehydrogenase: putA.
- L-1-Pyrroline-3-hydroxy-5-carboxylate => Hydroxyproline. Hydroxyproline + NAD+ <=> L-1-Pyrroline-3-hydroxy-5-carboxylate + NADH + H+ (R03291, EC 1.5.1.2). Catalysed by pyrroline-5-carboxylate reductase: proC.
- L-1-Pyrroline-3-hydroxy-5-carboxylate => Hydroxyproline. Hydroxyproline + NADP+ <=> L-1-Pyrroline-3-hydroxy-5-carboxylate + NADPH + H+ (R03293, EC 1.5.1.2). Catalysed by pyrroline-5-carboxylate reductase: proC.
- L-4-Hydroxyglutamate semialdehyde => L-erythro-4-Hydroxyglutamate. L-erythro-4-Hydroxyglutamate + NADH + H+ <=> L-4-Hydroxyglutamate semialdehyde + NAD+ + H2O (R05051, EC 1.2.1.88). Catalysed by RHH-type transcriptional regulator, proline utilization regulon repressor / proline dehydrogenase / delta 1-pyrroline-5-carboxylate dehydrogenase: putA.
- L-erythro-4-Hydroxyglutamate => (4R)-4-Hydroxy-2-oxoglutarate. L-erythro-4-Hydroxyglutamate + 2-Oxoglutarate <=> (4R)-4-Hydroxy-2-oxoglutarate + L-Glutamate (R05052, EC 2.6.1.1). Catalysed by aspartate aminotransferase: aspC (SNE_A00840).
- L-1-Pyrroline-3-hydroxy-5-carboxylate => L-erythro-4-Hydroxyglutamate. L-1-Pyrroline-3-hydroxy-5-carboxylate + NAD+ + 2 H2O <=> L-erythro-4-Hydroxyglutamate + NADH + H+ (R04444, EC 1.2.1.88). Catalysed by RHH-type transcriptional regulator, proline utilization regulon repressor / proline dehydrogenase / delta 1-pyrroline-5-carboxylate dehydrogenase: putA.
- L-1-Pyrroline-3-hydroxy-5-carboxylate => L-erythro-4-Hydroxyglutamate. L-1-Pyrroline-3-hydroxy-5-carboxylate + NADP+ + 2 H2O <=> L-erythro-4-Hydroxyglutamate + NADPH + H+ (R04445, EC 1.2.1.88). Catalysed by RHH-type transcriptional regulator, proline utilization regulon repressor / proline dehydrogenase / delta 1-pyrroline-5-carboxylate dehydrogenase: putA.

The pathway described above: Arginine and proline metabolism - Simkania negevensis
KEGG pathway sng00330
Class: Metabolism > Amino acid metabolism

## Modules complete in this genome
- Proline degradation, proline => glutamate (M00970)
